EIF5A hypusination in Eolophus roseicapilla

Class: Protein modification. Proteins placed by automatic annotation (unreviewed entries).

Member: deoxyhypusine monooxygenase (EC 1.14.99.29). Genes: Dohh (EOLROS_R13435, A0A851XWR5)
  [eIF5A protein]-deoxyhypusine + AH2 + O2 = [eIF5A protein]-hypusine + A + H2O [RHEA:14101]
